Fatty acid beta-oxidation in Marinobacter vinifirmus

Class: Lipid metabolism. Proteins placed by automatic annotation (unreviewed entries).

Member: long-chain-acyl-CoA dehydrogenase (EC 1.3.8.8); medium-chain acyl-CoA dehydrogenase (EC 1.3.8.7). Genes: fadE (B9Q17_11555, A0A7Z1DX01), B9Q17_10760 (A0A7Z1IM82)
  a long-chain 2,3-saturated fatty acyl-CoA + oxidized [electron-transfer flavoprotein] + H(+) = a long-chain (2E)-enoyl-CoA + reduced [electron-transfer flavoprotein] [RHEA:17721]
  a medium-chain 2,3-saturated fatty acyl-CoA + oxidized [electron-transfer flavoprotein] + H(+) = a medium-chain (2E)-enoyl-CoA + reduced [electron-transfer flavoprotein] [RHEA:14477]
Member: acetyl-CoA C-acyltransferase (EC 2.3.1.16). Genes: fadA (B9Q17_17700, A0A259W0C8)
  an acyl-CoA + acetyl-CoA = a 3-oxoacyl-CoA + CoA [RHEA:21564]
Member: 3-hydroxyacyl-CoA dehydrogenase (EC 1.1.1.35). Genes: B9Q17_06290 (A0A7Z1DUI4), B9Q17_09740 (A0A7Z1DW51), B9Q17_17695 (A0A7Z1IM41)
  a (3S)-3-hydroxyacyl-CoA + NAD(+) = a 3-oxoacyl-CoA + NADH + H(+) [RHEA:22432]
Other members. Genes: B9Q17_16735 (A0A259W243)
